One subsystem of EMBL GEMs Saccharophagus degradans 2 40, a genome-scale metabolic model of Saccharophagus degradans 2 40: 4 reactions and 5 genes.
The model file names no subsystems; reactions are grouped by the subsystem or pathway that their identifiers have in BiGG, VMH, KEGG or MetaCyc, so a group may be only a fragment of its pathway.

- H2O + Xylan (4 backbone units, 1 glcur side chain) <-> D-Glucuronate + Xylotetraose in the cytosol. Alpha-glucuronidase, de-branching xylan, encoded by WP_085978718.1.
- 3 H2O + Xylotetraose <-> 4 D-Xylose in the cytosol. Exo-xylosidase, encoded by WP_011467969.1 or WP_011469151.1.
- H2O + Xylan (12 backbone units, 3 glcur side chain) -> Xylan (4 backbone units, 1 glcur side chain) + Xylan (8 backbone units, 2 glcur side chain) in the extracellular space. Xylanase (endo-acting) (extracellular), encoded by WP_011469110.1 or WP_011469407.1.
- H2O + Xylan (8 backbone units, 2 glcur side chain) -> 2 Xylan (4 backbone units, 1 glcur side chain) in the extracellular space. Xylanase (endo-acting) (extracellular), encoded by WP_011469110.1 or WP_011469407.1.

Genes: WP_085978718.1, WP_011469110.1, WP_011469407.1, WP_011467969.1, WP_011469151.1

Subsystem: Xylan Metabolism